Gluconeogenesis in Halotia branconii CENA392

Genome GCF_029953635.1 (Cyanobacteriota); 3 of 6 orthologous groups present.

- PpsA, Phosphoenolpyruvate synthase/pyruvate phosphate dikinase (COG0574; EC 2.7.9.1;EC 2.7.9.2): QI031_RS00410 (WP_281483278.1, 819 aa), QI031_RS06870 (WP_281484445.1, 964 aa), QI031_RS15985 (WP_281480651.1, 797 aa), QI031_RS27535 (WP_281482745.1, 769 aa)
  pyruvate + phosphate + ATP = phosphoenolpyruvate + AMP + diphosphate + H(+); pyruvate + ATP + H2O = phosphoenolpyruvate + AMP + phosphate + 2 H(+)
- Fbp, Fructose-1,6-bisphosphatase (COG0158; EC 3.1.3.11): QI031_RS05950 (WP_281484279.1, 349 aa)
  beta-D-fructose 1,6-bisphosphate + H2O = beta-D-fructose 6-phosphate + phosphate
- SuhB, Archaeal fructose-1,6-bisphosphatase (COG0483; EC 3.1.3.11): QI031_RS18475 (WP_281481120.1, 289 aa), QI031_RS18900 (WP_281481200.1, 270 aa), QI031_RS27695 (WP_281482773.1, 268 aa)
  beta-D-fructose 1,6-bisphosphate + H2O = beta-D-fructose 6-phosphate + phosphate
Not found in this genome: PckA (COG1866), PckG (COG1274), FbpC (COG3855)
